UDP-N-acetyl-alpha-D-glucosamine biosynthesis in Brachybacterium nesterenkovii

Class: Nucleotide-sugar biosynthesis. Proteins placed by automatic annotation (unreviewed entries).

Sub-pathway: UDP-N-acetyl-alpha-D-glucosamine from N-acetyl-alpha-D-glucosamine 1-phosphate
Step 1 of 1: UDP-N-acetylglucosamine diphosphorylase (EC 2.7.7.23); glucosamine-1-phosphate N-acetyltransferase (EC 2.3.1.157). Genes: glmU (FM110_12680, A0A1X6X899)
  N-acetyl-alpha-D-glucosamine 1-phosphate + UTP + H(+) = UDP-N-acetyl-alpha-D-glucosamine + diphosphate [RHEA:13509]
  alpha-D-glucosamine 1-phosphate + acetyl-CoA = N-acetyl-alpha-D-glucosamine 1-phosphate + CoA + H(+) [RHEA:13725]
